Folate biosynthesis in unclassified Clostridiales 5 (metagenomic species pangenome msp_0723)
Subsystem of Gut microbiome atlas model msp_0723, a genome-scale metabolic model of unclassified Clostridiales 5 (metagenomic species pangenome msp_0723). It holds 4 reactions.
The model file names no subsystems; reactions are grouped by the subsystem or pathway that their identifiers have in BiGG, VMH, KEGG or MetaCyc, so a group may be only a fragment of its pathway.

- ATP + L-Glutamate + Tetrahydrofolate → ADP + Phosphate + H+ + THF-L-glutamate in the cytosol. Tetrahydrofolate:L-glutamate gamma-ligase (ADP-forming) (EC 6.3.2.17), no gene assigned.
- ATP + L-Glutamate + Dihydropteroate → ADP + Phosphate + H+ + Dihydrofolate in the cytosol. 7,8-dihydropteroate:L-glutamate ligase (ADP-forming) (EC 6.3.2.12, 6.3.2.17), no gene assigned.
- ATP + 6-hydroxymethyl dihydropterin → AMP + 2-Amino-4-hydroxy-6-hydroxymethyl-7-8-dihydropteridinediphosphate in the cytosol. ATP:2-amino-4-hydroxy-6-hydroxymethyl-7,8-dihydropteridine (EC 2.7.6.3), no gene assigned.
- 3 H2O + 7,8-Dihydroneopterin 3'-triphosphate → 3 Phosphate + 3 H+ + Dihydroneopterin in the cytosol. 2-Amino-4-hydroxy-6-(erythro-1,2,3-trihydroxypropyl) (EC 3.1.3.1), no gene assigned.